Pathway: Peptidoglycan biosynthesis - Curtobacterium citreum
KEGG pathway ccit00550
Organism: Curtobacterium citreum (Prokaryotes > Bacteria > Actinomycetota > Curtobacterium)
Projected from a reference pathway through KEGG orthologs, so not all of it need apply to this organism.
Class: Metabolism > Glycan biosynthesis and metabolism

Peptidoglycan is a macromolecule made of long aminosugar strands cross-linked by short peptides. It forms the cell wall in bacteria surrounding the cytoplasmic membrane. The glycan strands are typically comprised of repeating N-acetylglucosamine (GlcNAc) and N-acetylmuramic acid (MurNAc) disaccharides. Each MurNAc is linked to a peptide of three to five amino acid residues. Disaccharide subunits are first assembled on the cytoplasmic side of the bacterial membrane on a polyisoprenoid anchor (lipid I and II). Polymerization of disaccharide subunits by transglycosylases and cross-linking of glycan strands by transpeptidases occur on the other side of the membrane. Bacterial cell wall biosynthesis inhibitors form a major class of antibiotics.

Reactions:
* UDP-N-acetyl-alpha-D-glucosamine => UDP-N-acetyl-3-(1-carboxyvinyl)-D-glucosamine. Phosphoenolpyruvate + UDP-N-acetyl-alpha-D-glucosamine <=> UDP-N-acetyl-3-(1-carboxyvinyl)-D-glucosamine + Orthophosphate (R00660, EC 2.5.1.7). Catalysed by UDP-N-acetylglucosamine 1-carboxyvinyltransferase: QPK07_08030, murA (QPK07_10230).
* UDP-N-acetyl-3-(1-carboxyvinyl)-D-glucosamine => UDP-N-acetylmuramate. UDP-N-acetylmuramate + NAD+ <=> UDP-N-acetyl-3-(1-carboxyvinyl)-D-glucosamine + NADH + H+ (R03191, EC 1.3.1.98). Catalysed by UDP-N-acetylmuramate dehydrogenase: QPK07_11400.
* UDP-N-acetylmuramate => UDP-N-acetylmuramoyl-L-alanine. ATP + UDP-N-acetylmuramate + L-Alanine <=> ADP + Orthophosphate + UDP-N-acetylmuramoyl-L-alanine (R03193, EC 6.3.2.8). Catalysed by UDP-N-acetylmuramate--alanine ligase: murC (QPK07_06655).
* UDP-N-acetylmuramoyl-L-alanine => UDP-N-acetylmuramoyl-L-alanyl-D-glutamate. ATP + UDP-N-acetylmuramoyl-L-alanine + D-Glutamate <=> ADP + Orthophosphate + UDP-N-acetylmuramoyl-L-alanyl-D-glutamate (R02783, EC 6.3.2.9). Catalysed by UDP-N-acetylmuramoylalanine--D-glutamate ligase: murD (QPK07_06640).
* UDP-N-acetylmuramoyl-L-alanyl-gamma-D-glutamyl-L-lysine + D-Alanyl-D-alanine => UDPMurNAc(oyl-L-Ala-D-gamma-Glu-L-Lys-D-Ala-D-Ala). ATP + UDP-N-acetylmuramoyl-L-alanyl-gamma-D-glutamyl-L-lysine + D-Alanyl-D-alanine <=> ADP + Orthophosphate + UDPMurNAc(oyl-L-Ala-D-gamma-Glu-L-Lys-D-Ala-D-Ala) (R04573, EC 6.3.2.10). Catalysed by UDP-N-acetylmuramoyl-tripeptide--D-alanyl-D-alanine ligase: murF (QPK07_06630).
* UDPMurNAc(oyl-L-Ala-D-gamma-Glu-L-Lys-D-Ala-D-Ala) + di-trans,poly-cis-Undecaprenyl phosphate => MurAc(oyl-L-Ala-D-gamma-Glu-L-Lys-D-Ala-D-Ala)-diphospho-undecaprenol. UDPMurNAc(oyl-L-Ala-D-gamma-Glu-L-Lys-D-Ala-D-Ala) + di-trans,poly-cis-Undecaprenyl phosphate <=> UMP + MurAc(oyl-L-Ala-D-gamma-Glu-L-Lys-D-Ala-D-Ala)-diphospho-undecaprenol (R05629, EC 2.7.8.13). Catalysed by phospho-N-acetylmuramoyl-pentapeptide-transferase: mraY (QPK07_06635).
* MurAc(oyl-L-Ala-D-gamma-Glu-L-Lys-D-Ala-D-Ala)-diphospho-undecaprenol => Undecaprenyl-diphospho-N-acetylmuramoyl-(N-acetylglucosamine)-L-alanyl-gamma-D-glutamyl-L-lysyl-D-alanyl-D-alanine. MurAc(oyl-L-Ala-D-gamma-Glu-L-Lys-D-Ala-D-Ala)-diphospho-undecaprenol + UDP-N-acetyl-alpha-D-glucosamine <=> Undecaprenyl-diphospho-N-acetylmuramoyl-(N-acetylglucosamine)-L-alanyl-gamma-D-glutamyl-L-lysyl-D-alanyl-D-alanine + UDP (R05662, EC 2.4.1.227). Catalysed by UDP-N-acetylglucosamine--N-acetylmuramyl-(pentapeptide) pyrophosphoryl-undecaprenol N-acetylglucosamine transferase: QPK07_06650.
* Undecaprenyl-diphospho-N-acetylmuramoyl-(N-acetylglucosamine)-L-alanyl-gamma-D-glutamyl-L-lysyl-D-alanyl-D-alanine => Undecaprenyl-diphospho-N-acetylmuramoyl-(N-acetylglucosamine)-L-alanyl-D-isoglutaminyl-L-lysyl-D-alanyl-D-alanine. ATP + Undecaprenyl-diphospho-N-acetylmuramoyl-(N-acetylglucosamine)-L-alanyl-gamma-D-glutamyl-L-lysyl-D-alanyl-D-alanine + Ammonia <=> ADP + Orthophosphate + Undecaprenyl-diphospho-N-acetylmuramoyl-(N-acetylglucosamine)-L-alanyl-D-isoglutaminyl-L-lysyl-D-alanyl-D-alanine (R05030, EC 6.3.5.13). Catalysed by lipid II isoglutaminyl synthase (glutamine-hydrolysing): QPK07_07535.
* UDP-N-acetylmuramoyl-L-alanyl-D-glutamate => UDP-N-acetylmuramoyl-L-alanyl-gamma-D-glutamyl-meso-2,6-diaminopimelate. ATP + UDP-N-acetylmuramoyl-L-alanyl-D-glutamate + meso-2,6-Diaminoheptanedioate <=> ADP + Orthophosphate + UDP-N-acetylmuramoyl-L-alanyl-gamma-D-glutamyl-meso-2,6-diaminopimelate (R02788, EC 6.3.2.13). Catalysed by UDP-N-acetylmuramoyl-L-alanyl-D-glutamate--2,6-diaminopimelate ligase: QPK07_06625.
* UDP-N-acetylmuramoyl-L-alanyl-gamma-D-glutamyl-meso-2,6-diaminopimelate + D-Alanyl-D-alanine => UDP-N-acetylmuramoyl-L-alanyl-D-glutamyl-6-carboxy-L-lysyl-D-alanyl-D-alanine. ATP + UDP-N-acetylmuramoyl-L-alanyl-gamma-D-glutamyl-meso-2,6-diaminopimelate + D-Alanyl-D-alanine <=> ADP + Orthophosphate + UDP-N-acetylmuramoyl-L-alanyl-D-glutamyl-6-carboxy-L-lysyl-D-alanyl-D-alanine (R04617, EC 6.3.2.10). Catalysed by UDP-N-acetylmuramoyl-tripeptide--D-alanyl-D-alanine ligase: murF.
* UDP-N-acetylmuramoyl-L-alanyl-D-glutamyl-6-carboxy-L-lysyl-D-alanyl-D-alanine + di-trans,poly-cis-Undecaprenyl phosphate => Undecaprenyl-diphospho-N-acetylmuramoyl-L-alanyl-D-glutamyl-meso-2,6-diaminopimeloyl-D-alanyl-D-alanine. UDP-N-acetylmuramoyl-L-alanyl-D-glutamyl-6-carboxy-L-lysyl-D-alanyl-D-alanine + di-trans,poly-cis-Undecaprenyl phosphate <=> UMP + Undecaprenyl-diphospho-N-acetylmuramoyl-L-alanyl-D-glutamyl-meso-2,6-diaminopimeloyl-D-alanyl-D-alanine (R05630, EC 2.7.8.13). Catalysed by phospho-N-acetylmuramoyl-pentapeptide-transferase: mraY.
* Undecaprenyl-diphospho-N-acetylmuramoyl-L-alanyl-D-glutamyl-meso-2,6-diaminopimeloyl-D-alanyl-D-alanine => Undecaprenyl-diphospho-N-acetylmuramoyl-(N-acetylglucosamine)-L-alanyl-D-glutamyl-meso-2,6-diaminopimeloyl-D-alanyl-D-alanine. Undecaprenyl-diphospho-N-acetylmuramoyl-L-alanyl-D-glutamyl-meso-2,6-diaminopimeloyl-D-alanyl-D-alanine + UDP-N-acetyl-alpha-D-glucosamine <=> Undecaprenyl-diphospho-N-acetylmuramoyl-(N-acetylglucosamine)-L-alanyl-D-glutamyl-meso-2,6-diaminopimeloyl-D-alanyl-D-alanine + UDP (R05032, EC 2.4.1.227). Catalysed by UDP-N-acetylglucosamine--N-acetylmuramyl-(pentapeptide) pyrophosphoryl-undecaprenol N-acetylglucosamine transferase: QPK07_06650.
* UDP-N-acetyl-3-(1-carboxyvinyl)-D-glucosamine => UDP-N-acetylmuramate. UDP-N-acetylmuramate + NADP+ <=> UDP-N-acetyl-3-(1-carboxyvinyl)-D-glucosamine + NADPH + H+ (R03192, EC 1.3.1.98). Catalysed by UDP-N-acetylmuramate dehydrogenase: QPK07_11400.
* D-Alanine <=> D-Alanyl-D-alanine. ATP + 2 D-Alanine <=> ADP + Orthophosphate + D-Alanyl-D-alanine (R01150, EC 6.3.2.4). Catalysed by D-alanine-D-alanine ligase: QPK07_10215, QPK07_16860.
* trans,trans-Farnesyl diphosphate => di-trans,poly-cis-Undecaprenyl diphosphate. trans,trans-Farnesyl diphosphate + 8 Isopentenyl diphosphate <=> di-trans,poly-cis-Undecaprenyl diphosphate + 8 Diphosphate (R06447, EC 2.5.1.31). Catalysed by undecaprenyl diphosphate synthase: QPK07_06940.
* di-trans,poly-cis-Undecaprenyl diphosphate => di-trans,poly-cis-Undecaprenyl phosphate. di-trans,poly-cis-Undecaprenyl diphosphate + H2O <=> di-trans,poly-cis-Undecaprenyl phosphate + Orthophosphate (R05627, EC 3.6.1.27). Catalysed by undecaprenyl-diphosphatase: QPK07_08590.

Other genes on the map:
* QPK07_00095: FtsW/RodA/SpoVE family cell cycle protein [K03588; EC 2.4.99.28]
* ftsW (QPK07_06645): putative lipid II flippase FtsW [K03588; EC 2.4.99.28]
* QPK07_06620: penicillin-binding protein 2 [K03587; EC 3.4.16.4]
* QPK07_00090: penicillin-binding protein 2 [K05364]
* QPK07_08645: D-alanyl-D-alanine carboxypeptidase [K07258; EC 3.4.16.4]
* dacB (QPK07_11075): D-alanyl-D-alanine carboxypeptidase/D-alanyl-D-alanine-endopeptidase [K07259; EC 3.4.16.4, 3.4.21.-]
* QPK07_03935: M15 family metallopeptidase [K07260; EC 3.4.17.14]
